(R)-noradrenaline biosynthesis in Corvus brachyrhynchos

Class: Catecholamine biosynthesis. Proteins placed by automatic annotation (unreviewed entries).

Sub-pathway: (R)-noradrenaline from dopamine
Step 1 of 1: dopamine beta-monooxygenase (EC 1.14.17.1). Genes: N302_13087 (A0A091F600)
  dopamine + 2 L-ascorbate + O2 = (R)-noradrenaline + 2 monodehydro-L-ascorbate radical + H2O [RHEA:19117]
